Organism: Kribbella antibiotica. Proteins placed by automatic annotation (unreviewed entries).

Member: anhydro-N-acetylmuramic acid kinase (EC 2.7.1.170). Genes: anmK (E1263_38490, A0A4R4YPQ1)
  1,6-anhydro-N-acetyl-beta-muramate + ATP + H2O = N-acetyl-D-muramate 6-phosphate + ADP + H(+) [RHEA:24952]

Pathway: peptidoglycan recycling (cell wall biogenesis) in Kribbella antibiotica.
